Dimethylallyl diphosphate biosynthesis in Aureibaculum algae

Class: Isoprenoid biosynthesis. Proteins placed by automatic annotation (unreviewed entries).

Other members. Genes: FF125_10650 (A0A5B7TW36)
